1870995.7 (emmamglass/ProbioticsAndWomensHealth): Purine metabolism
Organism: Actinotignum timonense
62 reactions and 67 genes.
The model file names no subsystems; reactions are grouped by the subsystem or pathway that their identifiers have in BiGG, VMH, KEGG or MetaCyc, so a group may be only a fragment of its pathway.
Gene identifiers with a prefix, such as rpt:Rpal_0824, appear to be sequence matches in KEGG and can belong to other species.

- PPi + APS → Sulfate + ATP in the cytosol. Sulfate Adenylyltransferase (EC 2.7.7.4), encoded by rpt:Rpal_0824 or alus:STSP2_00020 or brad:BF49_4252 or pcay:FRD00_13355 or nmv:NITMOv2_0338.
- ATP + APS ⇌ 3-phosphoadenylylsulfate + ADP + H+ in the cytosol. Adenylylsulfate Kinase (EC 2.7.1.25), encoded by rpt:Rpal_0824 or alus:STSP2_00020 or brad:BF49_4252 or pcay:FRD00_13355 or nmv:NITMOv2_0338.
- 5-Amino-4-imidazolecarboxyamide + PRPP → AICAR + PPi + H+ in the cytosol. 1-(5'-Phosphoribosyl)-5-Amino-4-Imidazolecarboxamide:Pyrophosphate Phosphoribosyltransferase (EC 2.4.2.7), encoded by syf:Synpcc7942_2454 or asg:FB03_01605.
- SAICAR ⇌ Fumarate + AICAR in the cytosol. 6-N-(1,2-Dicarboxyethyl)Amp Amp-Lyase (EC 4.3.2.2), encoded by asg:FB03_07335.
- Adenylosuccinate ⇌ AMP + Fumarate in the cytosol. 6-N-(1,2-dicarboxyethyl)AMP AMP-lyase (EC 4.3.2.2), encoded by asg:FB03_07335.
- 2',3'-Cyclic GMP + H2O ⇌ Gp + H+ in the cytosol. 2',3'-Cyclic GMP 3'-nucleotidohydrolase (EC 3.1.4.16), encoded by fsl:EJO69_03390.
- H2O + Gp → Guanosine + Phosphate in the cytosol. 3'-nucleotidase (GMP) (EC 3.1.3.6), encoded by fsl:EJO69_03390.
- H2O + Guanosine ⇌ Guanine + beta-D-Ribofuranose in the cytosol. Guanosine ribohydrolase (EC 3.2.2.1), encoded by tpy:CQ11_03010 or asg:FB03_08785 or asg:FB03_06670 or asg:FB03_00490.
- Guanine + PRPP → GMP + PPi + H+ in the cytosol. Diphosphate 5-Phospho-Alpha-D-Ribosyltransferase (EC 2.4.2.22, 2.4.2.7, 2.4.2.8), encoded by syf:Synpcc7942_2454 or asg:FB03_08005 or abt:ABED_0790 or asg:FB03_01605.
- H2O + GMP ⇌ Phosphate + Guanosine in the cytosol. 5'-AMP nucleotidase (EC 3.1.3.5), encoded by fsl:EJO69_06995 or asg:FB03_03645 or bih:BIP78_1623 or fsl:EJO69_07045.
- ATP + H+ + GMP ⇌ ADP + GDP in the cytosol. Guanylate Kinase (EC 2.7.4.8), encoded by asg:FB03_02380 or pvn:A7sIIA15_03470.
- Inosine + H2O ⇌ HYXN + beta-D-Ribofuranose in the cytosol. Inosinase (EC 3.2.2.1, 3.2.2.2), encoded by tpy:CQ11_03010 or asg:FB03_08785 or asg:FB03_06670 or asg:FB03_00490.
- Adenine + H2O + H+ ⇌ HYXN + NH3 in the cytosol. Adenine aminohydrolase (EC 3.5.4.2), encoded by asg:FB03_02270 or asg:FB03_02265.
- PRPP + HYXN → IMP + PPi + H+ in the cytosol. Hypoxanthine Phosphoribosyltransferase (EC 2.4.2.8), encoded by asg:FB03_08005.
- H2O + IMP ⇌ Phosphate + Inosine in the cytosol. 5'-AMP nucleotidase (EC 3.1.3.5, 3.1.3.99), encoded by fsl:EJO69_06995 or asg:FB03_03645 or bih:BIP78_1623 or fsl:EJO69_07045.
- H2O + H+ + Adenosine ⇌ NH3 + Inosine in the cytosol. Adenosine Deaminase (EC 3.5.4.4), encoded by arca:HC352_07260.
- L-Aspartate + GTP + IMP → Adenylosuccinate + Phosphate + GDP + 2 H+ in the cytosol. ADENYLOSUCCINATE-SYNTHASE-RXN (EC 6.3.4.4), encoded by asg:FB03_05835.
- H2O + NAD + IMP ⇌ NADH + H+ + XMP in the cytosol. IMP dehydrogenase (EC 1.1.1.205), encoded by pfu:PF0285 or asg:FB03_03640 or asg:FB03_03625.
- H2O + XMP → Phosphate + Xanthosine in the cytosol. Xanthosine 5'-Phosphate Phosphohydrolase (EC 3.1.3.5), encoded by fsl:EJO69_06995 or asg:FB03_03645 or bih:BIP78_1623 or fsl:EJO69_07045.
- Xanthosine + H2O ⇌ XAN + D-Ribose in the cytosol. RXN0-363 (EC 3.2.2.1, 3.2.2.8), encoded by tpy:CQ11_03010 or asg:FB03_08785 or asg:FB03_06670 or asg:FB03_00490.
- PRPP + XAN → XMP + PPi + H+ in the cytosol. Xmp:Pyrophosphate Phosphoribosyltransferase (EC 2.4.2.22, 2.4.2.8), encoded by asg:FB03_08005 or abt:ABED_0790.
- ATP + NH3 + XMP → PPi + AMP + 3 H+ + GMP in the cytosol. Gmp Synthetase (EC 6.3.4.1, 6.3.5.2), encoded by asg:FB03_03555.
- H2O + ATP + L-Glutamine + XMP → PPi + AMP + L-Glutamate + 3 H+ + GMP in the cytosol. GMP synthase (EC 6.3.5.2), encoded by asg:FB03_03555.
- H2O + Adenosine ⇌ Adenine + beta-D-Ribofuranose in the cytosol. N-Ribosyladenine Ribohydrolase (EC 3.2.2.1, 3.2.2.7), encoded by tpy:CQ11_03010 or asg:FB03_08785 or asg:FB03_06670 or asg:FB03_00490.
- PRPP + Adenine → PPi + AMP + H+ in the cytosol. ADENPRIBOSYLTRAN-RXN (EC 2.4.2.7, 2.4.2.8), encoded by syf:Synpcc7942_2454 or asg:FB03_08005 or asg:FB03_01605.
- H2O + AMP ⇌ alpha-D-Ribose 5-phosphate + Adenine in the cytosol. Amp Phosphoribohydrolase (EC 3.2.2.4), encoded by pin:Ping_2775.
- 2',3'-Cyclic AMP + H2O ⇌ 3'-AMP + H+ in the cytosol. 2',3'-Cyclic AMP 3'-nucleotidohydrolase (EC 3.1.4.16), encoded by fsl:EJO69_03390.
- H2O + 3'-AMP → Adenosine + Phosphate in the cytosol. 3'-Adenosine monophosphate phosphohydrolase (EC 3.1.3.6), encoded by fsl:EJO69_03390.
- GDP + trdrd ⇌ dGDP + H2O + trdox in the cytosol. 2'-Deoxyguanosine 5'-diphosphate:oxidized-thioredoxin (EC 1.17.4.1), encoded by kcr:Kcr_0134 or asg:FB03_07030 or asg:FB03_07050 or asg:FB03_07435 or jpo:G7058_09485.
- Phosphoenolpyruvate + H+ + dGDP ⇌ dGTP + Pyruvate in the cytosol. dATP:pyruvate O2-phosphotransferase (EC 2.7.1.40), encoded by asg:FB03_01950.
- Phosphoenolpyruvate + GDP + H+ ⇌ Pyruvate + GTP in the cytosol. GTP:pyruvate 2-O-phosphotransferase (EC 2.7.1.40), encoded by asg:FB03_01950.
- Phosphoenolpyruvate + H+ + dADP ⇌ dATP + Pyruvate in the cytosol. dATP:pyruvate 2-O-phosphotransferase (EC 2.7.1.40), encoded by asg:FB03_01950.
- H2O + dGTP → PPi + 2 H+ + dGMP in the cytosol. 2'-Deoxyguanosine 5'-triphosphate diphosphohydrolase (EC 3.6.1.-, 3.6.1.19), encoded by cst:CLOST_0588 or asg:FB03_03020.
- dGMP + H2O → Deoxyguanosine + Phosphate in the cytosol. 2'-Deoxyguanosine 5'-monophosphate phosphohydrolase (EC 3.1.3.5), encoded by fsl:EJO69_06995 or asg:FB03_03645 or bih:BIP78_1623 or fsl:EJO69_07045.
- H2O + dGTP ⇌ Triphosphate + Deoxyguanosine + H+ in the cytosol. dGTP triphosphohydrolase (EC 3.1.5.1), encoded by asg:FB03_01055.
- ATP + H+ + dGMP ⇌ ADP + dGDP in the cytosol. Dgmp Phosphotransferase (EC 2.7.4.12, 2.7.4.8), encoded by asg:FB03_02380 or pvn:A7sIIA15_03470.
- ADP + trdrd ⇌ dADP + H2O + trdox in the cytosol. 2'-Deoxyadenosine 5'-diphosphate:oxidized-thioredoxin (EC 1.17.4.1), encoded by kcr:Kcr_0134 or asg:FB03_07030 or asg:FB03_07050 or asg:FB03_07435 or jpo:G7058_09485.
- ATP + H+ + dAMP ⇌ ADP + dADP in the cytosol. Atp:Damp Phosphotransferase (EC 2.7.4.11, 2.7.4.3), encoded by asg:FB03_03830.
- ATP → cAMP + PPi + H+ in the cytosol. Adenylate Cyclase, Nucleus (EC 4.6.1.1), encoded by arca:HC352_07375 or arp:NIES39_E02730 or actt:DDD63_11500 or aba:Acid345_2395 or bof:FQV39_14950 or ter:Tery_3412 or emx:FKV68_21460 or mlg:CWB41_11695 or fre:Franean1_6440 or lfs:HFV01_24045.
- H2O + cAMP → AMP + H+ in the cytosol. Adenosine 3',5'-Phosphate 5'-Nucleotidohydrolase, Nucleus (EC 3.1.4.17, 3.1.4.53), encoded by fsy:FsymDg_3445 or asg:FB03_00420 or ccoh:SAMEA4530647_0482.
- GTP → cGMP + PPi + H+ in the cytosol. Guanylate Cyclase, Nucleus (EC 4.6.1.1, 4.6.1.2), encoded by arca:HC352_07375 or arp:NIES39_E02730 or actt:DDD63_11500 or aba:Acid345_2395 or bof:FQV39_14950 or ter:Tery_3412 or emx:FKV68_21460 or mlg:CWB41_11695 or fre:Franean1_6440 or lfs:HFV01_24045.
- ATP + GTP ⇌ Guanosine 5'-triphosphate,3'-diphosphate + AMP + 2 H+ in the cytosol. Gtp Diphosphokinase (EC 2.7.6.5), encoded by asg:FB03_01610.
- H2O + Guanosine 5'-triphosphate,3'-diphosphate → Phosphate + H+ + Guanosine 3',5'-bis(diphosphate) in the cytosol. Guanosine-5'-Triphosphate,3'-Diphosphate Pyrophosphatase (EC 3.6.1.11, 3.6.1.40), encoded by asg:FB03_04530 or mlu:Mlut_05000.
- Guanosine 3',5'-bis(diphosphate) + H2O → PPi + GDP in the cytosol. Guanosine-3',5'-bis(diphosphate) 3'-pyrophosphohydrolase (EC 3.1.7.2), encoded by asg:FB03_01610.
- H2O + AMP → Phosphate + Adenosine in the cytosol. 5'-Nucleotidase (EC 3.1.3.5), encoded by fsl:EJO69_06995 or asg:FB03_03645 or bih:BIP78_1623 or fsl:EJO69_07045.
- dAMP + H2O → Deoxyadenosine + Phosphate in the cytosol. 2'-Deoxyadenosine 5'-monophosphate phosphohydrolase (EC 3.1.3.5), encoded by fsl:EJO69_06995 or asg:FB03_03645 or bih:BIP78_1623 or fsl:EJO69_07045.
- H2O + H+ + Deoxyadenosine ⇌ Deoxyinosine + NH3 in the cytosol. Deoxyadenosine Aminohydrolase (EC 3.5.4.4), encoded by arca:HC352_07260.
- Urate + NADH + O2 + H+ → 5-Hydroxyisourate + H2O + NAD in the cytosol. Urate,Nadh:Oxygen Oxidoreductase (5-Hydroxyisourate Forming) (EC 1.14.13.113), encoded by kgy:EHF36_08190.
- dITP + H2O → dIMP + PPi + 2 H+ in the cytosol. 2'-Deoxyinosine-5'-triphosphate pyrophosphohydrolase (EC 3.6.1.-, 3.6.1.19), encoded by cst:CLOST_0588 or asg:FB03_03020.
- H2O + GTP → PPi + 2 H+ + GMP in the cytosol. GTP diphosphohydrolase (diphosphate-forming) (EC 3.6.1.19, 3.6.1.8), encoded by cst:CLOST_0588 or asg:FB03_03020.
- H2O + ITP → PPi + 2 H+ + IMP in the cytosol. Inosine 5'-triphosphate pyrophosphohydrolase (EC 3.6.1.-, 3.6.1.19, 3.6.1.8), encoded by cst:CLOST_0588 or asg:FB03_03020.
- ATP + AMP + H+ ⇌ 2 ADP in the cytosol. Adenylokinase (EC 2.7.4.3), encoded by asg:FB03_03830.
- ADPribose + H2O → AMP + 2 H+ + ribose-5-phosphate in the cytosol. Adp-Ribose Pyrophosphatase (EC 3.6.1.-, 3.6.1.13, 3.6.1.21), encoded by ron:TE10_01895 or ped:ING2D1G_0258.
- 5'-Phosphoribosyl-4-carboxy-5-aminoimidazole + ATP + L-Aspartate → SAICAR + ADP + Phosphate + 2 H+ in the cytosol. Phosphoribosylaminoimidazole-Succinocarboxamide Synthetase (EC 6.3.2.6), encoded by actt:DDD63_10345.
- H2O + ATP → ADP + Phosphate + H+ in the cytosol. 3.6.4.9-RXN (EC 3.6.1.15, 3.6.1.3, 3.6.1.5), encoded by asg:FB03_07310 or amic:Ami3637_10190 or dgo:DGo_PC0173.
- ATP + APS → AppppA + Sulfate + H+ in the cytosol. APS:ATP adenylyltransferase (EC 2.7.7.53), encoded by mmal:CKJ54_13250.
- H2O + AppppA ⇌ ATP + AMP + H+ in the cytosol. P1,P4-Bis(5'-Adenosyl)-Tetraphosphate Adenylohydrolase (EC 3.6.1.17, 3.6.1.61), encoded by capr:EQM14_14620 or tco:Theco_2395.
- ATP + ADP → Phosphate + H+ + AppppA in the cytosol. ADP:ATP adenylyltransferase (EC 2.7.7.53), encoded by mmal:CKJ54_13250.
- ADP + 2 H+ + Carbamoylphosphate → ATP + CO2 + NH3 in the cytosol. ATP:carbamate phosphotransferase (EC 2.7.2.2), encoded by asg:FB03_04675.
- XppppX + H2O → H+ + XMP + XTP in the cytosol. P1,P4-Bis(5'-nucleosyl)-tetraphosphate nucleotidohydrolase (EC 3.6.1.17), encoded by capr:EQM14_14620.
- XTP + H2O → PPi + 2 H+ + XMP in the cytosol. XTP pyrophosphohydrolase (EC 3.6.1.-, 3.6.1.19, 3.6.1.66), encoded by cst:CLOST_0588 or asg:FB03_03020.
- GppppG + H2O → GTP + H+ + GMP in the cytosol. Bis(5'-Nucleosyl)-Tetraphosphatase (Asymmetrical) (EC 3.6.1.17), encoded by capr:EQM14_14620.

Genes: rpt:Rpal_0824, alus:STSP2_00020, brad:BF49_4252, pcay:FRD00_13355, nmv:NITMOv2_0338, asg:FB03_02270, asg:FB03_02265, syf:Synpcc7942_2454, asg:FB03_08005, asg:FB03_01605, abt:ABED_0790, fsl:EJO69_03390, kcr:Kcr_0134, asg:FB03_07030, asg:FB03_07050, asg:FB03_07435, jpo:G7058_09485, tpy:CQ11_03010, asg:FB03_08785, asg:FB03_06670, asg:FB03_00490, arca:HC352_07375, arp:NIES39_E02730, actt:DDD63_11500, aba:Acid345_2395, bof:FQV39_14950, ter:Tery_3412, emx:FKV68_21460, mlg:CWB41_11695, fre:Franean1_6440, lfs:HFV01_24045, fsy:FsymDg_3445, asg:FB03_00420, ccoh:SAMEA4530647_0482, asg:FB03_01610, asg:FB03_01950, fsl:EJO69_06995, asg:FB03_03645, bih:BIP78_1623, fsl:EJO69_07045, kgy:EHF36_08190, cst:CLOST_0588, asg:FB03_03020, asg:FB03_03830, asg:FB03_02380, pvn:A7sIIA15_03470, asg:FB03_05835, pfu:PF0285, asg:FB03_03640, asg:FB03_03625, ron:TE10_01895, ped:ING2D1G_0258, actt:DDD63_10345, asg:FB03_07310, amic:Ami3637_10190, dgo:DGo_PC0173, asg:FB03_04530, mlu:Mlut_05000, pin:Ping_2775, mmal:CKJ54_13250, asg:FB03_01055, asg:FB03_04675, asg:FB03_03555, capr:EQM14_14620, tco:Theco_2395, asg:FB03_07335, arca:HC352_07260